A KEGG organism pathway
Organism: Carboxydocella thermautotrophica (Prokaryotes > Bacteria > Clostridia > Carboxydocella)
Derived from the reference map by orthology, which does not show that the pathway is active here.
Only part of this genome's gene assignments is listed here.

Genes
CFE_0199: DNA ligase (NAD+) [K01972; EC 6.5.1.2]
CFE_2729: replicative DNA helicase [K02314; EC 5.6.2.3]
CFE_0967: DNA primase [K02316; EC 2.7.7.101]
CFE_0686: DNA polymerase I [K02335; EC 2.7.7.7]
CFE_0672: DNA polymerase III subunit alpha [K02337; EC 2.7.7.7]
CFE_0002: DNA polymerase III subunit beta [K02338; EC 2.7.7.7]
CFE_0791: DNA polymerase III subunit delta [K02340; EC 2.7.7.7]
CFE_0017: DNA polymerase III subunit delta' [K02341; EC 2.7.7.7]
CFE_0515: DNA polymerase III subunit epsilon [K02342; EC 2.7.7.7]
CFE_2162: DNA polymerase III subunit gamma/tau [K02343; EC 2.7.7.7]
CFE_0976: ribonuclease HI [K03469; EC 3.1.26.4]
CFE_1307: ribonuclease HII [K03470; EC 3.1.26.4]
CFE_1548: DNA polymerase III subunit alpha, Gram-positive type [K03763; EC 2.7.7.7]

Name of this pathway: DNA replication - Carboxydocella thermautotrophica
KEGG pathway cthm03030
Class: Genetic Information Processing > Replication and repair
